Tyrosine, Tryptophan, and Phenylalanine Metabolism in Chryseobacterium frigidisoli DSM 26000
Subsystem of EMBL GEMs Chryseobacterium frigidisoli DSM 26000, a genome-scale metabolic model of Chryseobacterium frigidisoli DSM 26000. It holds 21 reactions and 21 genes.
The model file names no subsystems; reactions are grouped by the subsystem or pathway that their identifiers have in BiGG, VMH, KEGG or MetaCyc, so a group may be only a fragment of its pathway.

1. 3-deoxy-D-arabino-heptulosonate 7-phosphate synthetase (DDPA), EC 2.5.1.54
   D-Erythrose 4-phosphate + H2O + Phosphoenolpyruvate => 2-Dehydro-3-deoxy-D-arabino-heptonate 7-phosphate + Phosphate  (cytosol)
   Genes: WP_090078458.1

2. 3-dehydroquinate synthase (DHQS), EC 4.2.3.4
   2-Dehydro-3-deoxy-D-arabino-heptonate 7-phosphate => 3-Dehydroquinate + Phosphate  (cytosol)
   Genes: WP_090078598.1 or WP_090079299.1

3. 3-dehydroquinate dehydratase, irreversible (DHQTi), EC 4.2.1.10
   3-Dehydroquinate => 3-Dehydroshikimate + H2O  (cytosol)
   Genes: WP_090079958.1

4. Shikimate dehydrogenase (SHK3Dr), EC 1.1.1.282
   3-Dehydroshikimate + H+ + NADPH <=> NADP+ + Shikimate  (cytosol)
   Genes: WP_090079066.1

5. Shikimate kinase (SHKK), EC 2.7.1.71
   ATP + Shikimate => ADP + H+ + Shikimate 5-phosphate  (cytosol)
   Genes: WP_090079299.1

6. 3-phosphoshikimate 1-carboxyvinyltransferase (PSCVT), EC 2.5.1.19
   Phosphoenolpyruvate + Shikimate 5-phosphate <=> 5-O-(1-Carboxyvinyl)-3-phosphoshikimate + Phosphate  (cytosol)
   Genes: WP_090082723.1

7. Chorismate synthase (CHORS), EC 4.2.3.5
   5-O-(1-Carboxyvinyl)-3-phosphoshikimate => Chorismate + Phosphate  (cytosol)
   Genes: WP_090078304.1

8. Anthranilate synthase (ANS), EC 4.1.3.27
   Chorismate + L-Glutamine => Anthranilate + L-Glutamate + H+ + Pyruvate  (cytosol)
   Genes: WP_090078683.1 or WP_090078684.1 or WP_090079910.1 or (WP_090078683.1 and WP_090078684.1)

9. Anthranilate phosphoribosyltransferase (ANPRT), EC 2.4.2.18
   Anthranilate + 5-Phospho-alpha-D-ribose 1-diphosphate => Diphosphate + N-(5-Phospho-D-ribosyl)anthranilate  (cytosol)
   Genes: WP_090078682.1 or WP_090078683.1 or WP_090078684.1

10. Phosphoribosylanthranilate isomerase (irreversible) (PRAIi), EC 5.3.1.24
   N-(5-Phospho-D-ribosyl)anthranilate => 1-(2-Carboxyphenylamino)-1-deoxy-D-ribulose 5-phosphate  (cytosol)
   Genes: WP_090078680.1

11. Indole-3-glycerol-phosphate synthase (IGPS), EC 4.1.1.48
   1-(2-Carboxyphenylamino)-1-deoxy-D-ribulose 5-phosphate + H+ => C'-(3-Indolyl)-glycerol 3-phosphate + CO2 + H2O  (cytosol)
   Genes: WP_090078680.1 or WP_090078681.1

12. Tryptophan synthase (indoleglycerol phosphate) (TRPS1), EC 4.2.1.20
   C'-(3-Indolyl)-glycerol 3-phosphate + L-Serine => Glyceraldehyde 3-phosphate + H2O + L-Tryptophan  (cytosol)
   Genes: WP_090078679.1 or (WP_090078679.1 and WP_090079100.1)

13. Tryptophanase (L-tryptophan) (TRPAS2), EC 4.1.99.1
   H2O + L-Tryptophan <=> Indole + Ammonium + Pyruvate  (cytosol)
   Genes: WP_090081561.1

14. Tryptophan synthase (indole) (TRPS2), EC 4.2.1.20
   Indole + L-Serine => H2O + L-Tryptophan  (cytosol)
   Genes: WP_090079100.1

15. Tryptophan synthase (indoleglycerol phosphate) (TRPS3), EC 4.2.1.20
   C'-(3-Indolyl)-glycerol 3-phosphate => Glyceraldehyde 3-phosphate + Indole  (cytosol)
   Genes: WP_090078679.1

16. Phenylalanine transaminase (PHETA1), EC 2.6.1.9
   2-Oxoglutarate + L-Phenylalanine <=> L-Glutamate + Phenylpyruvate  (cytosol)
   Genes: WP_090078657.1 or WP_090078746.1 or WP_090079318.1

17. Tyrosine transaminase (TYRTA), EC 2.6.1.1, 2.6.1.5, 2.6.1.57
   2-Oxoglutarate + L-Tyrosine <=> 3-(4-Hydroxyphenyl)pyruvate + L-Glutamate  (cytosol)
   Genes: WP_090078657.1 or WP_090078746.1 or WP_090079318.1

18. Indolepyruvate ferredoxin oxidoreductase (phenylpyvurate) (IOR2b)
   CoA + Phenylpyruvate + Ferredoxin (oxidized form 4:2) <=> CO2 + H+ + Phenylacetyl-CoA + Ferredoxin (reduced form 4:2)  (cytosol)

19. Chorismate mutase (CHORM), EC 5.4.99.5
   Chorismate => Prephenate  (cytosol)
   Genes: WP_090078458.1

20. Prephenate dehydrogenase (PPND), EC 1.3.1.12
   NAD+ + Prephenate => 3-(4-Hydroxyphenyl)pyruvate + CO2 + NADH  (cytosol)
   Genes: WP_090081821.1

21. Prephenate dehydratase (PPNDH), EC 4.2.1.91
   H+ + Prephenate => CO2 + H2O + Phenylpyruvate  (cytosol)
   Genes: WP_090078522.1

Genes: WP_090078682.1, WP_090078683.1, WP_090078684.1, WP_090079910.1, WP_090078458.1, WP_090078304.1, WP_090078598.1, WP_090079299.1, WP_090079958.1, WP_090078680.1, WP_090078681.1, WP_090078657.1, WP_090078746.1, WP_090079318.1, WP_090081821.1, WP_090078522.1, WP_090082723.1, WP_090079066.1, WP_090081561.1, WP_090078679.1, WP_090079100.1